MapMan bin: Multi-process regulation > circadian clock system > morning element regulation > activation factor (TCP20)
Species: Setaria italica
Database: MapMan bin assignment (PLAZA 5.0)
Identifier: 27.1.5.2
Parent bin: Multi-process regulation > circadian clock system > morning element regulation

Genes assigned to this bin (1):
- Seita.5G433900
